# Methane metabolism - Streptomyces alboflavus
KEGG pathway salf00680
Organism: Streptomyces alboflavus (Prokaryotes > Bacteria > Actinomycetota > Streptomyces)
The steps and any description are KEGG's general ones. This genome's genes are matched to them by orthology.
Class: Metabolism > Energy metabolism

## Serine biosynthesis, glycerate-3P => serine (module M00020, complete in this genome)
1) 3-Phospho-D-glycerate => 3-Phosphonooxypyruvate. 3-Phospho-D-glycerate + NAD+ <=> 3-Phosphonooxypyruvate + NADH + H+ (R01513, EC 1.1.1.95). Catalysed by D-3-phosphoglycerate dehydrogenase / 2-oxoglutarate reductase: serA (SMD44_06126), serA (SMD44_07951).
2) 3-Phosphonooxypyruvate => O-Phospho-L-serine. O-Phospho-L-serine + 2-Oxoglutarate <=> 3-Phosphonooxypyruvate + L-Glutamate (R04173, EC 2.6.1.52). Catalysed by phosphoserine aminotransferase: serC (SMD44_03766).
3) O-Phospho-L-serine => L-Serine. O-Phospho-L-serine + H2O <=> L-Serine + Orthophosphate (R00582, EC 3.1.3.3). Catalysed by phosphoserine phosphatase: serB (SMD44_01939), serB (SMD44_04287).

## F420 biosynthesis, archaea (module M00378, partly present)
1) 5-Amino-6-(1-D-ribitylamino)uracil => 5-Amino-5-(4-hydroxybenzyl)-6-(D-ribitylimino)-5,6-dihydrouracil. 5-Amino-6-(1-D-ribitylamino)uracil + L-Tyrosine + S-Adenosyl-L-methionine <=> 5-Amino-5-(4-hydroxybenzyl)-6-(D-ribitylimino)-5,6-dihydrouracil + Iminoglycine + L-Methionine + 5'-Deoxyadenosine (R12161, EC 2.5.1.147). Catalysed by FO synthase: fbiC (SMD44_03660).
2) 5-Amino-5-(4-hydroxybenzyl)-6-(D-ribitylimino)-5,6-dihydrouracil => 7,8-Didemethyl-8-hydroxy-5-deazariboflavin. 5-Amino-5-(4-hydroxybenzyl)-6-(D-ribitylimino)-5,6-dihydrouracil + S-Adenosyl-L-methionine <=> 7,8-Didemethyl-8-hydroxy-5-deazariboflavin + Ammonia + L-Methionine + 5'-Deoxyadenosine (R12162, EC 4.3.1.32). Catalysed by FO synthase: fbiC.
3) New starting compound: (2S)-2-Phospholactate => (2S)-Lactyl-2-diphospho-5'-guanosine. (2S)-2-Phospholactate + GTP <=> (2S)-Lactyl-2-diphospho-5'-guanosine + Diphosphate (R09397, EC 2.7.7.68). Catalysed by 2-phospho-L-lactate/phosphoenolpyruvate guanylyltransferase: cofC (SMD44_06197).
4) (2S)-Lactyl-2-diphospho-5'-guanosine + 7,8-Didemethyl-8-hydroxy-5-deazariboflavin => Coenzyme F420-0. 7,8-Didemethyl-8-hydroxy-5-deazariboflavin + (2S)-Lactyl-2-diphospho-5'-guanosine <=> Coenzyme F420-0 + GMP (R09398, EC 2.7.8.28). Catalysed by LPPG:FO 2-phospho-L-lactate transferase: cofD (SMD44_03376).
5) Coenzyme F420-0 => Coenzyme F420-1. Coenzyme F420-0 + GTP + L-Glutamate <=> Coenzyme F420-1 + GDP + Orthophosphate (R09399, EC 6.3.2.31). Catalysed by dehydro coenzyme F420 reductase / coenzyme F420-0:L-glutamate ligase / coenzyme F420-1:gamma-L-glutamate ligase: cofE (SMD44_03377).
6) Coenzyme F420-1 => Coenzyme F420. Coenzyme F420-1 + GTP + L-Glutamate <=> Coenzyme F420 + GDP + Orthophosphate (R09400, EC 6.3.2.34). Catalysed by dehydro coenzyme F420 reductase / coenzyme F420-0:L-glutamate ligase / coenzyme F420-1:gamma-L-glutamate ligase: cofE.

## Formaldehyde assimilation, serine pathway (module M00346, partly present)
1) Glycine => L-Serine. 5,10-Methylenetetrahydrofolate + Glycine + H2O <=> Tetrahydrofolate + L-Serine (R00945, EC 2.1.2.1). Catalysed by glycine hydroxymethyltransferase: glyA (SMD44_05409), glyA (SMD44_05909), glyA (SMD44_06070).
2) L-Serine => Hydroxypyruvate. L-Serine + Glyoxylate <=> Hydroxypyruvate + Glycine (R00588, EC 2.6.1.45). Catalysed by alanine-glyoxylate transaminase / serine-glyoxylate transaminase / serine-pyruvate transaminase: SMD44_01087.
3) Hydroxypyruvate => D-Glycerate. Reaction R01388. No gene is listed for this step.
4) D-Glycerate => 2-Phospho-D-glycerate. Reaction R08572. No gene is listed for this step.
5) 2-Phospho-D-glycerate <=> Phosphoenolpyruvate. 2-Phospho-D-glycerate <=> Phosphoenolpyruvate + H2O (R00658, EC 4.2.1.11). Catalysed by enolase 1/2/3: SMD44_00329, SMD44_03447.
6) Phosphoenolpyruvate => Oxaloacetate. Orthophosphate + Oxaloacetate <=> H2O + Phosphoenolpyruvate + CO2 (R00345, EC 4.1.1.31). Catalysed by phosphoenolpyruvate carboxylase: ppc (SMD44_03484).
7) Oxaloacetate => (S)-Malate. (S)-Malate + NAD+ <=> Oxaloacetate + NADH + H+ (R00342, EC 1.1.1.37). Catalysed by malate dehydrogenase: mdh (SMD44_05349).
8) (S)-Malate => L-Malyl-CoA. Reaction R01256. No gene is listed for this step.
9) L-Malyl-CoA => Glyoxylate. Reaction R00473. No gene is listed for this step.
10) Glyoxylate => Glycine. Reaction R00588 (SMD44_01087), as in step 2 of module M00346.

## Formaldehyde assimilation, ribulose monophosphate pathway (module M00345, partly present)
1) D-Ribulose 5-phosphate + Formaldehyde => D-arabino-Hex-3-ulose 6-phosphate. Reaction R05338. No gene is listed for this step.
2) D-arabino-Hex-3-ulose 6-phosphate => D-Fructose 6-phosphate. Reaction R05339. No gene is listed for this step.
3) D-Fructose 6-phosphate => D-Fructose 1,6-bisphosphate. ATP + D-Fructose 6-phosphate <=> ADP + D-Fructose 1,6-bisphosphate (R00756, EC 2.7.1.11). Catalysed by ATP-dependent phosphofructokinase / diphosphate-dependent phosphofructokinase: pfkA (SMD44_01189), pfkA (SMD44_02326), pfkA (SMD44_05984).
4) D-Fructose 1,6-bisphosphate <=> D-Glyceraldehyde 3-phosphate. D-Fructose 1,6-bisphosphate <=> Glycerone phosphate + D-Glyceraldehyde 3-phosphate (R01068, EC 4.1.2.13). Catalysed by fructose-bisphosphate aldolase, class II: SMD44_04634.

## Further reactions
  Acetate <=> Acetyl phosphate. ATP + Acetate <=> ADP + Acetyl phosphate (R00315, EC 2.7.2.1). Catalysed by acetate kinase: ackA (SMD44_05982).
  Acetyl phosphate <=> Acetyl-CoA. Acetyl-CoA + Orthophosphate <=> CoA + Acetyl phosphate (R00230, EC 2.3.1.8). Catalysed by phosphate acetyltransferase: pta (SMD44_05983).
  Acetate <=> Acetyl-CoA. ATP + Acetate + CoA <=> AMP + Diphosphate + Acetyl-CoA (R00235, EC 6.2.1.1). Catalysed by acetyl-CoA synthetase: SMD44_04761, SMD44_06829.
  (2R)-O-Phospho-3-sulfolactate => (2R)-3-Sulfolactate. (2R)-O-Phospho-3-sulfolactate + H2O <=> (2R)-3-Sulfolactate + Orthophosphate (R05789, EC 3.1.3.71). Catalysed by 2-phosphosulfolactate phosphatase: SMD44_05960.
  (2R)-3-Sulfolactate => 3-Sulfopyruvate. (2R)-3-Sulfolactate + NAD+ <=> 3-Sulfopyruvate + NADH + H+ (R07136, EC 1.1.1.37). Catalysed by malate dehydrogenase: mdh.
  D-Fructose 1,6-bisphosphate => D-Fructose 6-phosphate. D-Fructose 1,6-bisphosphate + H2O <=> D-Fructose 6-phosphate + Orthophosphate (R00762, EC 3.1.3.11). Catalysed by fructose-1,6-bisphosphatase II: glpX (SMD44_05637).
  L-Serine => 5,10-Methylenetetrahydromethanopterin. L-Serine + 5,6,7,8-Tetrahydromethanopterin <=> 5,10-Methylenetetrahydromethanopterin + Glycine + H2O (R09099, EC 2.1.2.1). Catalysed by glycine hydroxymethyltransferase: glyA.
  2-Phospho-D-glycerate <=> 3-Phospho-D-glycerate (R01518, EC 5.4.2.11, 5.4.2.12). Catalysed by 2,3-bisphosphoglycerate-dependent phosphoglycerate mutase: SMD44_03907; 2,3-bisphosphoglycerate-independent phosphoglycerate mutase: SMD44_04405.
  Phosphoenolpyruvate => Enolpyruvoyl-2-diphospho-5'-guanosine. Phosphoenolpyruvate + GTP <=> Enolpyruvoyl-2-diphospho-5'-guanosine + Diphosphate (R12646, EC 2.7.7.105). Catalysed by 2-phospho-L-lactate/phosphoenolpyruvate guanylyltransferase: cofC.
  Enolpyruvoyl-2-diphospho-5'-guanosine + 7,8-Didemethyl-8-hydroxy-5-deazariboflavin => Dehydro coenzyme F420-0. Enolpyruvoyl-2-diphospho-5'-guanosine + 7,8-Didemethyl-8-hydroxy-5-deazariboflavin <=> GMP + Dehydro coenzyme F420-0 (R12648, EC 2.7.8.28). Catalysed by LPPG:FO 2-phospho-L-lactate transferase: cofD.
  Dehydro coenzyme F420-0 => Coenzyme F420-0. Coenzyme F420-0 + FMN <=> Dehydro coenzyme F420-0 + Reduced FMN (R12720, EC 1.3.8.17). Catalysed by dehydro coenzyme F420 reductase / coenzyme F420-0:L-glutamate ligase / coenzyme F420-1:gamma-L-glutamate ligase: cofE.
  Formate => CO2. Formate + NAD+ <=> H+ + CO2 + NADH (R00519, EC 1.17.1.9). Catalysed by formate dehydrogenase subunit gamma: fdoI (SMD44_01760).
  S-(Hydroxymethyl)glutathione => S-Formylglutathione. S-(Hydroxymethyl)glutathione + NAD+ <=> S-Formylglutathione + NADH + H+ (R06983, EC 1.1.1.284). Catalysed by S-(hydroxymethyl)glutathione dehydrogenase / alcohol dehydrogenase: frmA (SMD44_01787), frmA (SMD44_02532).

## Modules complete in this genome
  Serine biosynthesis, glycerate-3P => serine (M00020)
